A KEGG organism pathway
Organism: Maribacter cobaltidurans (Prokaryotes > Bacteria > Bacteroidota > Maribacter)
Genes are placed on KEGG's reference pathway by orthology. The organism may not use every step.

## Reactions
di-trans,poly-cis-Undecaprenyl diphosphate => di-trans,poly-cis-Undecaprenyl phosphate. di-trans,poly-cis-Undecaprenyl diphosphate + H2O <=> di-trans,poly-cis-Undecaprenyl phosphate + Orthophosphate (R05627, EC 3.6.1.27). Catalysed by undecaprenyl-diphosphatase: CJ263_09950; undecaprenyl-diphosphatase: CJ263_01825, CJ263_13910.

The pathway described above: Teichoic acid biosynthesis - Maribacter cobaltidurans
KEGG pathway marb00552
Class: Metabolism > Glycan biosynthesis and metabolism
